Nicotinate and nicotinamide metabolism in unclassified Clostridium (metagenomic species pangenome msp_0454)
Subsystem of Gut microbiome atlas model msp_0454, a genome-scale metabolic model of unclassified Clostridium (metagenomic species pangenome msp_0454). It holds 17 reactions.
The model file names no subsystems; reactions are grouped by the subsystem or pathway that their identifiers have in BiGG, VMH, KEGG or MetaCyc, so a group may be only a fragment of its pathway.

- H2O + NAD -> AMP + Nicotinamide ribonucleotide in the cytosol. NAD+ phosphohydrolase (EC 3.6.1.22, 3.6.1.9), no gene assigned.
- ATP + Nicotinamide ribonucleotide <-> NAD + PPi in the cytosol. ATP:nicotinamide-nucleotide adenylyltransferase (EC 2.7.7.1, 2.7.7.18), no gene assigned.
- H2O + Nicotinamide ribonucleotide -> NH3 + Nicotinate ribonucleotide in the cytosol. Nicotinamide-D-ribonucleotide amidohydrolase (EC 3.5.1.42), no gene assigned.
- PPi + Nicotinate ribonucleotide <-> H+ + PRPP + Niacin in the cytosol. Nicotinate D-ribonucleotide:pyrophosphate phosphoribosyltransferase (EC 2.4.2.11), no gene assigned.
- CO2 + PPi + Nicotinate ribonucleotide <-> 2 H+ + PRPP + Quinolinate in the cytosol. Nicotinate-nucleotide:pyrophosphate phosphoribosyltransferase (EC 2.4.2.19), no gene assigned.
- Phosphate + Nicotinate D-ribonucleoside <-> Niacin + Ribose 1-phosphate in the cytosol. Nicotinate D-ribonucleoside:orthophosphate ribosyltransferase (EC 2.4.2.1), no gene assigned.
- Phosphate + N-Ribosylnicotinamide <-> Nicotinamide + Ribose 1-phosphate in the cytosol. N-Ribosylnicotinamide:orthophosphate ribosyltransferase (EC 2.4.2.1), no gene assigned.
- H2O + Nicotinamide -> NH3 + Niacin in the cytosol. Nicotinamide amidohydrolase (EC 3.5.1.19), no gene assigned.
- ATP + Nicotinate ribonucleotide <-> PPi + Deamido-NAD in the cytosol. ATP:nicotinamide-nucleotide adenylyltransferase (EC 2.7.7.1, 2.7.7.18), no gene assigned.
- H2O + ATP + L-Glutamine + Deamido-NAD -> NAD + PPi + AMP + L-Glutamate in the cytosol. Deamido-NAD+:L-glutamine amido-ligase (AMP-forming) (EC 6.3.5.1), no gene assigned.
- H2O + Deamido-NAD -> AMP + Nicotinate ribonucleotide in the cytosol. Deamino-NAD+ nucleotidohydrolase (EC 3.6.1.9, 3.6.1.22), no gene assigned.
- H2O + Nicotinate ribonucleotide -> Phosphate + H+ + Nicotinate D-ribonucleoside in the cytosol. Nicotinate D-ribonucleotide phosphohydrolase (EC 3.1.3.5), no gene assigned.
- H2O + Nicotinamide ribonucleotide -> Phosphate + H+ + N-Ribosylnicotinamide in the cytosol. Nicotinamide ribonucleotide phosphohydrolase (EC 3.1.3.5), no gene assigned.
- ATP + NAD -> NADP + ADP in the cytosol. ATP:NAD+ 2'-phosphotransferase (EC 2.7.1.23), no gene assigned.
- O2 + L-Aspartate -> H2O2 + H+ + Iminoaspartate in the cytosol. L-aspartate oxidase (EC 1.4.3.16), no gene assigned.
- Glycerone-phosphate + Iminoaspartate -> 2 H2O + Phosphate + H+ + Quinolinate in the cytosol. quinolinate synthase (EC 2.5.1.72), no gene assigned.
- NADH + H+ + 2-Formylglutarate <-> NAD + (S)-2-(Hydroxymethyl)glutarate in the cytosol. (S)-2-hydroxymethylglutarate:NAD+ oxidoreductase (EC 1.1.1.291), no gene assigned.